# Aminoacyl-tRNA biosynthesis - Leishmania enriettii
KEGG pathway lenr00970
Organism: Leishmania enriettii (Eukaryotes > Protists > Euglenozoa > Kinetoplasts)
The steps and any description are KEGG's general ones. This genome's genes are matched to them by orthology.
Class: Genetic Information Processing > Translation

Reactions
L-Alanine => L-Alanyl-tRNA. ATP + L-Alanine + tRNA(Ala) <=> AMP + Diphosphate + L-Alanyl-tRNA (R03038, EC 6.1.1.7). Catalysed by alanyl-tRNA synthetase: CUR178_03450 (94170693).
L-Arginine => L-Arginyl-tRNA(Arg). ATP + L-Arginine + tRNA(Arg) <=> AMP + Diphosphate + L-Arginyl-tRNA(Arg) (R03646, EC 6.1.1.19). Catalysed by arginyl-tRNA synthetase: CUR178_03604 (94170845).
L-Asparagine => L-Asparaginyl-tRNA(Asn). ATP + L-Asparagine + tRNA(Asn) <=> AMP + Diphosphate + L-Asparaginyl-tRNA(Asn) (R03648, EC 6.1.1.22). Catalysed by asparaginyl-tRNA synthetase: CUR178_01522 (94168801).
L-Cysteine => L-Cysteinyl-tRNA(Cys). ATP + L-Cysteine + tRNA(Cys) <=> AMP + Diphosphate + L-Cysteinyl-tRNA(Cys) (R03650, EC 6.1.1.16). Catalysed by cysteinyl-tRNA synthetase: CUR178_08254 (94175393).
L-Glutamine => Glutaminyl-tRNA. ATP + L-Glutamine + tRNA(Gln) <=> AMP + Diphosphate + Glutaminyl-tRNA (R03652, EC 6.1.1.18). Catalysed by glutaminyl-tRNA synthetase: CUR178_06818 (94173983).
Glycine => Glycyl-tRNA(Gly). ATP + Glycine + tRNA(Gly) <=> AMP + Diphosphate + Glycyl-tRNA(Gly) (R03654, EC 6.1.1.14). Catalysed by glycyl-tRNA synthetase: CUR178_00414 (94167708).
L-Histidine => L-Histidyl-tRNA(His). ATP + L-Histidine + tRNA(His) <=> AMP + Diphosphate + L-Histidyl-tRNA(His) (R03655, EC 6.1.1.21). Catalysed by histidyl-tRNA synthetase: CUR178_02970 (94170220).
L-Isoleucine => L-Isoleucyl-tRNA(Ile). ATP + L-Isoleucine + tRNA(Ile) <=> AMP + Diphosphate + L-Isoleucyl-tRNA(Ile) (R03656, EC 6.1.1.5). Catalysed by isoleucyl-tRNA synthetase: CUR178_00600 (94167891).
L-Leucine => L-Leucyl-tRNA. ATP + L-Leucine + tRNA(Leu) <=> AMP + Diphosphate + L-Leucyl-tRNA (R03657, EC 6.1.1.4). Catalysed by leucyl-tRNA synthetase: CUR178_07817 (94174964).
L-Lysine => L-Lysyl-tRNA. ATP + L-Lysine + tRNA(Lys) <=> AMP + Diphosphate + L-Lysyl-tRNA (R03658, EC 6.1.1.6). Catalysed by lysyl-tRNA synthetase, class II: CUR178_02914 (94170164), CUR178_06689 (94173858).
L-Methionine => L-Methionyl-tRNA. ATP + L-Methionine + tRNA(Met) <=> AMP + Diphosphate + L-Methionyl-tRNA (R03659, EC 6.1.1.10). Catalysed by methionyl-tRNA synthetase: CUR178_06226 (94173409).
L-Methionyl-tRNA + 10-Formyltetrahydrofolate <=> Tetrahydrofolate + N-Formylmethionyl-tRNA (R03940, EC 2.1.2.9). Catalysed by methionyl-tRNA formyltransferase: CUR178_02356 (94169626).
L-Phenylalanine => L-Phenylalanyl-tRNA(Phe). ATP + L-Phenylalanine + tRNA(Phe) <=> AMP + Diphosphate + L-Phenylalanyl-tRNA(Phe) (R03660, EC 6.1.1.20). Catalysed by phenylalanyl-tRNA synthetase alpha chain: CUR178_02205 (94169476); phenylalanyl-tRNA synthetase beta chain: CUR178_06460 (94173640).
L-Proline => L-Prolyl-tRNA(Pro). ATP + L-Proline + tRNA(Pro) <=> AMP + Diphosphate + L-Prolyl-tRNA(Pro) (R03661, EC 6.1.1.15). Catalysed by prolyl-tRNA synthetase: CUR178_07084 (94174243).
L-Serine => L-Seryl-tRNA(Ser). ATP + L-Serine + tRNA(Ser) <=> AMP + Diphosphate + L-Seryl-tRNA(Ser) (R03662, EC 6.1.1.11). Catalysed by seryl-tRNA synthetase: CUR178_06831 (94173995).
L-Threonine => L-Threonyl-tRNA(Thr). ATP + L-Threonine + tRNA(Thr) <=> AMP + Diphosphate + L-Threonyl-tRNA(Thr) (R03663, EC 6.1.1.3). Catalysed by threonyl-tRNA synthetase: CUR178_00896 (94168184).
L-Tryptophan => L-Tryptophanyl-tRNA(Trp). ATP + L-Tryptophan + tRNA(Trp) <=> AMP + Diphosphate + L-Tryptophanyl-tRNA(Trp) (R03664, EC 6.1.1.2). Catalysed by tryptophanyl-tRNA synthetase: CUR178_04059 (94171281), CUR178_05397 (94172598).
L-Valine => L-Valyl-tRNA(Val). ATP + L-Valine + tRNA(Val) <=> AMP + Diphosphate + L-Valyl-tRNA(Val) (R03665, EC 6.1.1.9). Catalysed by valyl-tRNA synthetase: CUR178_03227 (94170473).
L-Aspartate => L-Aspartyl-tRNA(Asp). tRNA(Asp) + L-Aspartate + ATP <=> L-Aspartyl-tRNA(Asp) + Diphosphate + AMP (R05577, EC 6.1.1.12). Catalysed by aspartyl-tRNA synthetase: CUR178_06248 (94173431); aspartyl-tRNA synthetase: CUR178_02953 (94170203).
L-Glutamate => L-Glutamyl-tRNA(Glu). tRNA(Glu) + L-Glutamate + ATP <=> L-Glutamyl-tRNA(Glu) + Diphosphate + AMP (R05578, EC 6.1.1.17). Catalysed by glutamyl-tRNA synthetase: CUR178_03239 (94170485).
L-Serine => L-Seryl-tRNA(Sec). ATP + L-Serine + tRNA(Sec) <=> AMP + Diphosphate + L-Seryl-tRNA(Sec) (R08218, EC 6.1.1.11). Catalysed by seryl-tRNA synthetase: CUR178_06831.
O-Phosphoseryl-tRNA(Sec) => L-Selenocysteinyl-tRNA(Sec). O-Phosphoseryl-tRNA(Sec) + Selenophosphoric acid + H2O <=> L-Selenocysteinyl-tRNA(Sec) + 2 Orthophosphate (R08224, EC 2.9.1.2). Catalysed by O-phospho-L-seryl-tRNASec:L-selenocysteinyl-tRNA synthase: CUR178_07226 (94174385).
